Regulon: OGLUM01G34020 targets
Species: Oryza glumaepatula
Database: PlantRegMap
Method: promoter scan with the factor's binding motif, no further support

Genes with the motif in their promoter (735):
EPlOGLuG00000000039, EPlOGLuG00000000138, EPlOGLuG00000000159, EPlOGLuG00000000196, EPlOGLuG00000000415, EPlOGLuG00000000527, EPlOGLuG00000000586, EPlOGLuG00000000636, EPlOGLuG00000000726, EPlOGLuG00000000729, EPlOGLuG00000000744, EPlOGLuG00000000805, EPlOGLuG00000000918, EPlOGLuG00000000964, EPlOGLuG00000000996, EPlOGLuG00000001013, EPlOGLuG00000001121, EPlOGLuG00000001229, EPlOGLuG00000001284, EPlOGLuG00000001287, EPlOGLuG00000001334, EPlOGLuG00000001408, EPlOGLuG00000001446, EPlOGLuG00000001547, EPlOGLuG00000001559,
EPlOGLuG00000001647, EPlOGLuG00000001767, EPlOGLuG00000001825, EPlOGLuG00000001858, EPlOGLuG00000001874, EPlOGLuG00000002017, EPlOGLuG00000002036, EPlOGLuG00000002095, EPlOGLuG00000002154, EPlOGLuG00000002162, EPlOGLuG00000002241, EPlOGLuG00000002265, EPlOGLuG00000002307, EPlOGLuG00000002360, EPlOGLuG00000002481, EPlOGLuG00000002676, EPlOGLuG00000002702, EPlOGLuG00000002750, EPlOGLuG00000002830, EPlOGLuG00000002873, EPlOGLuG00000002909, EPlOGLuG00000002942, EPlOGLuG00000003055, EPlOGLuG00000003083, EPlOGLuG00000003174,
EPlOGLuG00000003177, EPlOGLuG00000003245, EPlOGLuG00000003246, EPlOGLuG00000003340, EPlOGLuG00000003367, EPlOGLuG00000003398, EPlOGLuG00000003407, EPlOGLuG00000003440, EPlOGLuG00000003442, EPlOGLuG00000003472, EPlOGLuG00000003541, EPlOGLuG00000003551, EPlOGLuG00000003569, OGLUM01G00260, OGLUM01G00670, OGLUM01G01210, OGLUM01G01990, OGLUM01G03370, OGLUM01G03550, OGLUM01G03560, OGLUM01G03830, OGLUM01G05830, OGLUM01G06080, OGLUM01G06900, OGLUM01G07240,
OGLUM01G07320, OGLUM01G09710, OGLUM01G09840, OGLUM01G10290, OGLUM01G10930, OGLUM01G11040, OGLUM01G11460, OGLUM01G11490, OGLUM01G13180, OGLUM01G13400, OGLUM01G13900, OGLUM01G14490, OGLUM01G14930, OGLUM01G15060, OGLUM01G15410, OGLUM01G15880, OGLUM01G16530, OGLUM01G16870, OGLUM01G18480, OGLUM01G19190, OGLUM01G20090, OGLUM01G20140, OGLUM01G21030, OGLUM01G21090, OGLUM01G22080,
OGLUM01G22130, OGLUM01G22360, OGLUM01G22630, OGLUM01G22870, OGLUM01G23500, OGLUM01G23690, OGLUM01G24160, OGLUM01G24630, OGLUM01G24830, OGLUM01G25160, OGLUM01G25540, OGLUM01G25850, OGLUM01G26120, OGLUM01G26530, OGLUM01G26630, OGLUM01G27100, OGLUM01G27240, OGLUM01G28160, OGLUM01G28760, OGLUM01G29280, OGLUM01G30920, OGLUM01G30960, OGLUM01G32410, OGLUM01G33110, OGLUM01G33280,
OGLUM01G33350, OGLUM01G35060, OGLUM01G35180, OGLUM01G38230, OGLUM01G38430, OGLUM01G38800, OGLUM01G40910, OGLUM01G41940, OGLUM01G42080, OGLUM01G43960, OGLUM01G45630, OGLUM01G46080, OGLUM01G46280, OGLUM01G46530, OGLUM01G46600, OGLUM01G46740, OGLUM01G46750, OGLUM01G46900, OGLUM01G46970, OGLUM01G47130, OGLUM01G47610, OGLUM01G47620, OGLUM01G47650, OGLUM01G47890, OGLUM01G48590,
OGLUM01G48620, OGLUM01G48900, OGLUM01G48960, OGLUM01G48990, OGLUM01G49220, OGLUM01G49270, OGLUM02G00140, OGLUM02G00370, OGLUM02G00380, OGLUM02G00550, OGLUM02G00570, OGLUM02G00710, OGLUM02G01570, OGLUM02G02130, OGLUM02G02300, OGLUM02G03490, OGLUM02G04370, OGLUM02G04870, OGLUM02G05590, OGLUM02G05830, OGLUM02G06420, OGLUM02G07840, OGLUM02G07970, OGLUM02G08640, OGLUM02G08690,
OGLUM02G08750, OGLUM02G09570, OGLUM02G09600, OGLUM02G09770, OGLUM02G11040, OGLUM02G11230, OGLUM02G12060, OGLUM02G12690, OGLUM02G13690, OGLUM02G15040, OGLUM02G15940, OGLUM02G16590, OGLUM02G17390, OGLUM02G17840, OGLUM02G18760, OGLUM02G19200, OGLUM02G19780, OGLUM02G20680, OGLUM02G21040, OGLUM02G21760, OGLUM02G22220, OGLUM02G22830, OGLUM02G23040, OGLUM02G23070, OGLUM02G23890,
OGLUM02G24740, OGLUM02G24780, OGLUM02G25490, OGLUM02G26000, OGLUM02G26790, OGLUM02G27200, OGLUM02G27740, OGLUM02G27770, OGLUM02G28250, OGLUM02G28320, OGLUM02G28690, OGLUM02G32990, OGLUM02G33050, OGLUM02G34590, OGLUM02G35510, OGLUM02G35560, OGLUM02G35650, OGLUM02G35970, OGLUM02G36690, OGLUM02G37260, OGLUM02G38260, OGLUM02G38660, OGLUM02G38820, OGLUM02G39050, OGLUM02G39270,
OGLUM03G00200, OGLUM03G00640, OGLUM03G00800, OGLUM03G01250, OGLUM03G03330, OGLUM03G03750, OGLUM03G03820, OGLUM03G03890, OGLUM03G06340, OGLUM03G06550, OGLUM03G06720, OGLUM03G06770, OGLUM03G07370, OGLUM03G07430, OGLUM03G07690, OGLUM03G07700, OGLUM03G07810, OGLUM03G07860, OGLUM03G08530, OGLUM03G08760, OGLUM03G08770, OGLUM03G09390, OGLUM03G12490, OGLUM03G16180, OGLUM03G16340,
OGLUM03G16840, OGLUM03G16910, OGLUM03G18260, OGLUM03G18610, OGLUM03G18860, OGLUM03G19780, OGLUM03G21490, OGLUM03G22000, OGLUM03G22830, OGLUM03G23320, OGLUM03G24350, OGLUM03G25200, OGLUM03G25690, OGLUM03G25850, OGLUM03G26120, OGLUM03G26250, OGLUM03G26660, OGLUM03G27210, OGLUM03G27330, OGLUM03G28100, OGLUM03G29350, OGLUM03G30010, OGLUM03G30410, OGLUM03G31060, OGLUM03G31710,
OGLUM03G32190, OGLUM03G32620, OGLUM03G33850, OGLUM03G33900, OGLUM03G34430, OGLUM03G34520, OGLUM03G36740, OGLUM03G37070, OGLUM03G37100, OGLUM03G37720, OGLUM03G37760, OGLUM03G38790, OGLUM03G39570, OGLUM03G39870, OGLUM03G40340, OGLUM03G41490, OGLUM04G00290, OGLUM04G00590, OGLUM04G00600, OGLUM04G01220, OGLUM04G01420, OGLUM04G01600, OGLUM04G01820, OGLUM04G01880, OGLUM04G02110,
OGLUM04G02310, OGLUM04G02330, OGLUM04G02350, OGLUM04G02360, OGLUM04G02730, OGLUM04G03730, OGLUM04G04470, OGLUM04G06290, OGLUM04G07430, OGLUM04G08490, OGLUM04G08740, OGLUM04G09630, OGLUM04G09790, OGLUM04G10590, OGLUM04G12130, OGLUM04G12440, OGLUM04G14140, OGLUM04G14830, OGLUM04G15290, OGLUM04G16940, OGLUM04G17460, OGLUM04G17940, OGLUM04G18090, OGLUM04G19370, OGLUM04G19780,
OGLUM04G21910, OGLUM04G22110, OGLUM04G23280, OGLUM04G23470, OGLUM04G24520, OGLUM04G25040, OGLUM04G25380, OGLUM04G26220, OGLUM04G26680, OGLUM04G26850, OGLUM04G28120, OGLUM05G00110, OGLUM05G00690, OGLUM05G00700, OGLUM05G00810, OGLUM05G00820, OGLUM05G00880, OGLUM05G00900, OGLUM05G01000, OGLUM05G01540, OGLUM05G01800, OGLUM05G02640, OGLUM05G02790, OGLUM05G02860, OGLUM05G03930,
OGLUM05G04380, OGLUM05G04830, OGLUM05G05030, OGLUM05G05060, OGLUM05G06110, OGLUM05G06690, OGLUM05G07050, OGLUM05G07560, OGLUM05G08650, OGLUM05G08720, OGLUM05G09280, OGLUM05G09930, OGLUM05G09940, OGLUM05G11140, OGLUM05G11500, OGLUM05G12420, OGLUM05G14190, OGLUM05G14210, OGLUM05G14870, OGLUM05G14890, OGLUM05G15000, OGLUM05G15010, OGLUM05G15180, OGLUM05G15960, OGLUM05G16720,
OGLUM05G17180, OGLUM05G17730, OGLUM05G18220, OGLUM05G18360, OGLUM05G20390, OGLUM05G20750, OGLUM05G21040, OGLUM05G23700, OGLUM05G23920, OGLUM05G24520, OGLUM05G25330, OGLUM05G26760, OGLUM05G27310, OGLUM05G29020, OGLUM05G29170, OGLUM06G00060, OGLUM06G00090, OGLUM06G01220, OGLUM06G01380, OGLUM06G01860, OGLUM06G02260, OGLUM06G02300, OGLUM06G03630, OGLUM06G04460, OGLUM06G05250,
OGLUM06G05320, OGLUM06G05510, OGLUM06G08330, OGLUM06G09030, OGLUM06G09360, OGLUM06G09540, OGLUM06G10100, OGLUM06G10670, OGLUM06G11410, OGLUM06G11640, OGLUM06G12000, OGLUM06G12540, OGLUM06G13230, OGLUM06G13360, OGLUM06G13550, OGLUM06G13650, OGLUM06G14100, OGLUM06G14400, OGLUM06G14530, OGLUM06G14560, OGLUM06G14950, OGLUM06G15530, OGLUM06G16450, OGLUM06G16900, OGLUM06G17140,
OGLUM06G17400, OGLUM06G17480, OGLUM06G17510, OGLUM06G17700, OGLUM06G18470, OGLUM06G20100, OGLUM06G20240, OGLUM06G20660, OGLUM06G21000, OGLUM06G21290, OGLUM06G21430, OGLUM06G21820, OGLUM06G21840, OGLUM06G22810, OGLUM06G22950, OGLUM06G23000, OGLUM06G23300, OGLUM06G24400, OGLUM06G24430, OGLUM06G24480, OGLUM06G25330, OGLUM06G25340, OGLUM06G25580, OGLUM06G25690, OGLUM06G25710,
OGLUM06G25990, OGLUM06G26730, OGLUM06G26890, OGLUM06G26900, OGLUM06G26990, OGLUM06G27750, OGLUM06G28200, OGLUM06G29650, OGLUM07G00070, OGLUM07G00230, OGLUM07G00570, OGLUM07G00870, OGLUM07G01150, OGLUM07G01780, OGLUM07G02080, OGLUM07G02330, OGLUM07G02360, OGLUM07G02550, OGLUM07G02630, OGLUM07G03740, OGLUM07G04530, OGLUM07G04690, OGLUM07G05200, OGLUM07G05830, OGLUM07G06010,
OGLUM07G07270, OGLUM07G08790, OGLUM07G09120, OGLUM07G11640, OGLUM07G13040, OGLUM07G13780, OGLUM07G14870, OGLUM07G15200, OGLUM07G16280, OGLUM07G17930, OGLUM07G18380, OGLUM07G18810, OGLUM07G19270, OGLUM07G19540, OGLUM07G19920, OGLUM07G21090, OGLUM07G21570, OGLUM07G22090, OGLUM07G22440, OGLUM07G23040, OGLUM07G23360, OGLUM07G23490, OGLUM07G23550, OGLUM07G23990, OGLUM07G24030,
OGLUM07G24050, OGLUM07G26350, OGLUM07G26440, OGLUM07G27220, OGLUM07G27380, OGLUM08G00100, OGLUM08G00520, OGLUM08G01130, OGLUM08G01760, OGLUM08G02320, OGLUM08G02820, OGLUM08G03530, OGLUM08G03660, OGLUM08G03740, OGLUM08G03870, OGLUM08G04500, OGLUM08G04600, OGLUM08G04650, OGLUM08G04750, OGLUM08G05180, OGLUM08G05310, OGLUM08G05660, OGLUM08G05830, OGLUM08G05940, OGLUM08G06130,
OGLUM08G06190, OGLUM08G06670, OGLUM08G07140, OGLUM08G08570, OGLUM08G08750, OGLUM08G10070, OGLUM08G11150, OGLUM08G11480, OGLUM08G11930, OGLUM08G13510, OGLUM08G14540, OGLUM08G15420, OGLUM08G15470, OGLUM08G17710, OGLUM08G17730, OGLUM08G20550, OGLUM08G21610, OGLUM08G22080, OGLUM08G22100, OGLUM08G22640, OGLUM08G23170, OGLUM08G23590, OGLUM08G24000, OGLUM08G24830, OGLUM08G24900,
OGLUM08G25090, OGLUM09G00150, OGLUM09G01410, OGLUM09G03430, OGLUM09G03710, OGLUM09G04010, OGLUM09G04890, OGLUM09G05090, OGLUM09G05320, OGLUM09G06060, OGLUM09G06480, OGLUM09G07580, OGLUM09G07740, OGLUM09G07860, OGLUM09G08600, OGLUM09G08920, OGLUM09G09570, OGLUM09G09820, OGLUM09G10660, OGLUM09G11180, OGLUM09G12320, OGLUM09G13170, OGLUM09G15510, OGLUM09G16350, OGLUM09G16480,
OGLUM09G16770, OGLUM09G16920, OGLUM09G16970, OGLUM09G18600, OGLUM09G19570, OGLUM09G20320, OGLUM09G20640, OGLUM09G20710, OGLUM09G20760, OGLUM10G00060, OGLUM10G00360, OGLUM10G00760, OGLUM10G00800, OGLUM10G01170, OGLUM10G01470, OGLUM10G04900, OGLUM10G05390, OGLUM10G05980, OGLUM10G05990, OGLUM10G06310, OGLUM10G07320, OGLUM10G08010, OGLUM10G08460, OGLUM10G08950, OGLUM10G09400,
OGLUM10G09630, OGLUM10G09920, OGLUM10G09950, OGLUM10G10280, OGLUM10G10840, OGLUM10G11880, OGLUM10G12610, OGLUM10G12620, OGLUM10G12700, OGLUM10G13370, OGLUM10G13820, OGLUM10G14100, OGLUM10G15610, OGLUM10G16790, OGLUM10G17320, OGLUM10G17490, OGLUM10G17850, OGLUM10G18030, OGLUM10G18050, OGLUM10G18170, OGLUM10G18340, OGLUM10G18490, OGLUM10G18650, OGLUM10G19240, OGLUM10G19550,
OGLUM10G19580, OGLUM10G19740, OGLUM11G00110, OGLUM11G00150, OGLUM11G02110, OGLUM11G02350, OGLUM11G02840, OGLUM11G02920, OGLUM11G03360, OGLUM11G03410, OGLUM11G03790, OGLUM11G04350, OGLUM11G06480, OGLUM11G06850, OGLUM11G07530, OGLUM11G07880, OGLUM11G08000, OGLUM11G08200, OGLUM11G08380, OGLUM11G08790, OGLUM11G09030, OGLUM11G09050, OGLUM11G09860, OGLUM11G10240, OGLUM11G10740,
OGLUM11G11280, OGLUM11G11370, OGLUM11G11740, OGLUM11G12690, OGLUM11G13320, OGLUM11G13990, OGLUM11G14090, OGLUM11G14360, OGLUM11G14620, OGLUM11G14630, OGLUM11G14830, OGLUM11G15030, OGLUM11G15090, OGLUM11G15520, OGLUM11G15620, OGLUM11G16110, OGLUM11G16280, OGLUM11G16800, OGLUM11G17010, OGLUM11G17490, OGLUM11G17500, OGLUM11G17530, OGLUM11G17590, OGLUM11G18100, OGLUM11G18890,
OGLUM11G19020, OGLUM11G19330, OGLUM11G20100, OGLUM11G20170, OGLUM11G20910, OGLUM11G21310, OGLUM11G21430, OGLUM11G21440, OGLUM11G21640, OGLUM11G21870, OGLUM11G22070, OGLUM11G22240, OGLUM11G22270, OGLUM11G22860, OGLUM11G23110, OGLUM12G00160, OGLUM12G00450, OGLUM12G01070, OGLUM12G01740, OGLUM12G02880, OGLUM12G04160, OGLUM12G04800, OGLUM12G05450, OGLUM12G05460, OGLUM12G05490,
OGLUM12G05520, OGLUM12G05890, OGLUM12G07210, OGLUM12G08160, OGLUM12G08490, OGLUM12G09270, OGLUM12G09740, OGLUM12G09890, OGLUM12G11520, OGLUM12G11610, OGLUM12G13020, OGLUM12G13760, OGLUM12G13880, OGLUM12G14830, OGLUM12G14840, OGLUM12G15070, OGLUM12G15320, OGLUM12G15970, OGLUM12G16030, OGLUM12G16180, OGLUM12G17460, OGLUM12G17860, OGLUM12G18020, OGLUM12G18670, OGLUM12G18720,
OGLUM12G18910, OGLUM12G19220, OGLUM12G19790, OGLUM12G20480, OGLUM12G21030, OGLUM12G21110, OGLUM12G21380, OGLUM12G21720, OGLUM12G21930, OGLUM12G21940
